# Araha.0403s0001 targets

Organism: Arabidopsis halleri
Source: PlantRegMap
Method: promoter motif matches that lie in conserved elements or pass the FunTFBS conservation filter

Targets with a functional binding site (FunTFBS) (23):
Araha.0367s0003, Araha.0881s0012, Araha.14933s0005, Araha.16799s0004, Araha.17735s0004, Araha.18696s0006, Araha.18846s0009, Araha.18939s0004, Araha.1909s0001, Araha.2258s0007, Araha.23593s0005, Araha.2722s0002, Araha.2773s0024, Araha.2773s0025, Araha.32691s0003, Araha.3450s0006, Araha.35247s0002, Araha.35247s0003, Araha.4747s0011, Araha.5204s0005, Araha.6699s0011, Araha.7513s0014, Araha.9570s0013

Targets with a motif in a conserved element (184):
Araha.26713s0003, Araha.28944s0005, Araha.3802s0007, Araha.14819s0008, Araha.4866s0004, Araha.26713s0002, Araha.45809s0004, Araha.4956s0002, Araha.2099s0008, Araha.29531s0009, Araha.2490s0018, Araha.30022s0006, Araha.4834s0004, Araha.7188s0001, Araha.2360s0004, Araha.12090s0004, Araha.35519s0001, Araha.7805s0012, Araha.0418s0004, Araha.24337s0010, Araha.0661s0008, Araha.9089s0002, Araha.3205s0027, Araha.6604s0006, Araha.12643s0003,
Araha.3105s0006, Araha.16573s0003, Araha.4197s0008, Araha.2295s0002, Araha.19157s0007, Araha.1956s0002, Araha.0395s0006, Araha.39953s0002, Araha.15691s0001, Araha.26713s0001, Araha.5686s0001, Araha.1964s0001, Araha.1486s0004, Araha.14317s0003, Araha.7513s0009, Araha.2880s0003, Araha.31673s0010, Araha.13920s0012, Araha.25545s0003, Araha.7729s0002, Araha.18459s0017, Araha.5556s0003, Araha.6159s0002, Araha.12977s0008, Araha.13311s0004,
Araha.15383s0007, Araha.19350s0003, Araha.12053s0004, Araha.12210s0010, Araha.4820s0021, Araha.20073s0007, Araha.8092s0021, Araha.14169s0001, Araha.13412s0002, Araha.30043s0006, Araha.33985s0002, Araha.13692s0003, Araha.7513s0012, Araha.25051s0007, Araha.10914s0007, Araha.3034s0026, Araha.19218s0004, Araha.7805s0003, Araha.2878s0023, Araha.11660s0001, Araha.7438s0003, Araha.11900s0001, Araha.0656s0009, Araha.28944s0004, Araha.3323s0004,
Araha.7720s0003, Araha.33472s0001, Araha.5348s0010, Araha.58822s0004, Araha.22556s0002, Araha.6257s0006, Araha.9941s0003, Araha.13331s0002, Araha.14813s0001, Araha.2330s0002, Araha.12053s0003, Araha.0568s0006, Araha.3093s0017, Araha.1192s0006, Araha.6928s0006, Araha.3642s0004, Araha.4249s0009, Araha.13406s0003, Araha.5438s0014, Araha.11010s0004, Araha.3696s0010, Araha.18459s0021, Araha.19218s0003, Araha.3451s0016, Araha.19415s0002,
Araha.31350s0002, Araha.5353s0004, Araha.24682s0003, Araha.24952s0001, Araha.28036s0002, Araha.1407s0033, Araha.1474s0006, Araha.3362s0049, Araha.5438s0004, Araha.1790s0005, Araha.11581s0002, Araha.7942s0004, Araha.18038s0004, Araha.0111s0006, Araha.4056s0003, Araha.18277s0006, Araha.2459s0008, Araha.8678s0002, Araha.2214s0003, Araha.9361s0002, Araha.18756s0003, Araha.4834s0003, Araha.5821s0008, Araha.5299s0003, Araha.4629s0023,
Araha.13178s0008, Araha.2474s0013, Araha.0005s0003, Araha.4820s0020, Araha.1790s0008, Araha.4280s0006, Araha.1138s0013, Araha.41871s0001, Araha.1956s0003, Araha.3067s0001, Araha.6616s0004, Araha.14898s0002, Araha.2459s0003, Araha.43350s0002, Araha.5150s0005, Araha.1407s0014, Araha.2474s0028, Araha.0152s0008, Araha.27768s0007, Araha.6837s0001, Araha.3284s0012, Araha.1138s0030, Araha.2817s0010, Araha.3362s0050, Araha.8608s0001,
Araha.15870s0002, Araha.14182s0005, Araha.17006s0009, Araha.0363s0009, Araha.1876s0001, Araha.16400s0004, Araha.8175s0025, Araha.49879s0007, Araha.10564s0006, Araha.0173s0017, Araha.5382s0001, Araha.5942s0006, Araha.9182s0011, Araha.2615s0002, Araha.2660s0004, Araha.14926s0005, Araha.9057s0005, Araha.8919s0003, Araha.17267s0003, Araha.9032s0004, Araha.1158s0002, Araha.34789s0008, Araha.1407s0013, Araha.13291s0002, Araha.2816s0009,
Araha.19508s0001, Araha.28833s0009, Araha.28394s0004, Araha.10201s0002, Araha.35580s0001, Araha.56374s0004, Araha.6098s0002, Araha.17241s0001, Araha.6502s0001
